A KEGG organism pathway
Organism: Erythrobacter sp. THAF29 (Prokaryotes > Bacteria > Alphaproteobacteria > Erythrobacter)
Projected from a reference pathway through KEGG orthologs, so not all of it need apply to this organism.

## Interactions and regulation (reference wiring, genes placed by orthology)
* crp1/crp2 induces expression of zur.

## Genes
* hfq (FIU90_10295): RNA-binding protein Hfq [K03666]
* trpE (FIU90_10490): Anthranilate synthase component 1 [K01657; EC 4.1.3.27]
* pabA (FIU90_10505): Aminodeoxychorismate synthase component 2 [K01658; EC 4.1.3.27]
* aroH (FIU90_12305): Phospho-2-dehydro-3-deoxyheptonate aldolase [K01626; EC 2.5.1.54]
* paaF (FIU90_10780): 2,3-dehydroadipyl-CoA hydratase [K13816]
* fadD (FIU90_02145): Long-chain-fatty-acid--CoA ligase [K01897; EC 6.2.1.3]
* FIU90_02510: Long-chain-fatty-acid--CoA ligase FadD15 [K01897; EC 6.2.1.3]
* crp1 (FIU90_01155): cAMP receptor protein [K10914]
* crp2 (FIU90_03825): cAMP receptor protein [K10914]
* zur (FIU90_02885): Zinc uptake regulation protein [K09823]
* ribA (FIU90_03355): GTP cyclohydrolase-2 [K01497; EC 3.5.4.25]
* ribD (FIU90_04700): Riboflavin biosynthesis protein RibD [K11752; EC 3.5.4.26, 1.1.1.193]
* oprM2 (FIU90_14325): Outer membrane protein OprM precursor [K18139]
* oppA (FIU90_01080): Periplasmic oligopeptide-binding protein precursor [K02035]
* yidC (FIU90_00080): Membrane protein insertase YidC [K03217]
* FIU90_04415: preprotein translocase subunit SecE [K03073]
* secG (FIU90_10475): Protein-export membrane protein SecG [K03075]
* FIU90_11965: preprotein translocase subunit SecY [K03076]
* FIU90_07500: preprotein translocase subunit YajC [K03210]
* FIU90_09030: preprotein translocase subunit SecA [K03070; EC 7.4.2.8]
* ftsY (FIU90_07950): Signal recognition particle receptor FtsY [K03110]
* secB (FIU90_15540): Protein-export protein SecB [K03071]
* ffh (FIU90_11425): Signal recognition particle protein [K03106; EC 3.6.5.4]
* prtB (FIU90_04560): Serralysin

This pathway is Quorum sensing - Erythrobacter sp. THAF29.
KEGG pathway erf02024
Class: Cellular Processes > Cellular community - prokaryotes
